Organism: Defluviitalea raffinosedens. Proteins placed by automatic annotation (unreviewed entries).

Sub-pathway: dimethylallyl diphosphate from (2E)-4-hydroxy-3-methylbutenyl diphosphate
Step 1 of 1: 4-hydroxy-3-methylbut-2-enyl diphosphate reductase (EC 1.17.7.4). Genes: ispH (GND95_13030, A0A7C8LB49)
  dimethylallyl diphosphate + 2 oxidized [2Fe-2S]-[ferredoxin] + H2O = (2E)-4-hydroxy-3-methylbut-2-enyl diphosphate + 2 reduced [2Fe-2S]-[ferredoxin] + 2 H(+) [RHEA:24825]
  isopentenyl diphosphate + 2 oxidized [2Fe-2S]-[ferredoxin] + H2O = (2E)-4-hydroxy-3-methylbut-2-enyl diphosphate + 2 reduced [2Fe-2S]-[ferredoxin] + 2 H(+) [RHEA:24488]

Pathway: dimethylallyl diphosphate biosynthesis (isoprenoid biosynthesis) in Defluviitalea raffinosedens.
